Organism: Bodo saltans. Proteins placed by automatic annotation (unreviewed entries).

Sub-pathway: IMP from hypoxanthine
Step 1 of 1: hypoxanthine phosphoribosyltransferase (EC 2.4.2.8). Genes: BSAL_29690 (A0A0S4JHI0)
  IMP + diphosphate = hypoxanthine + 5-phospho-alpha-D-ribose 1-diphosphate [RHEA:17973]

Not placed at a step:
Other members. Genes: BSAL_06505 (A0A0S4J7B1)

Pathway: IMP biosynthesis via salvage pathway (purine metabolism) in Bodo saltans.
